Organism: Daucus carota
Source: MapMan bin assignment (PLAZA 5.0)

Activation factor (3):
DCAR_016686 DCAR_000204 DCAR_014316

Activation factor (2):
DCAR_014495, DCAR_024657

Repression factor (2):
DCAR_002594, DCAR_026883

Repression factor (1):
DCAR_002351

MapMan bin: Multi-process regulation > circadian clock system > morning element regulation
Identifier: 27.1.5
Parent bin: Multi-process regulation > circadian clock system
Child terms with annotated genes: Multi-process regulation > circadian clock system > morning element regulation > activation factor (LWD) (3); Multi-process regulation > circadian clock system > morning element regulation > activation factor (TCP20) (2); Multi-process regulation > circadian clock system > morning element regulation > repression factor (CHE) (2); Multi-process regulation > circadian clock system > morning element regulation > repression factor (TZP) (1)
